Organism: Salix purpurea
Source: PlantRegMap
Method: promoter motif matches that lie in conserved elements or pass the FunTFBS conservation filter

Targets with a functional binding site (FunTFBS) (17):
SapurV1A.0010s0220, SapurV1A.0021s0080, SapurV1A.0071s0150, SapurV1A.0123s0030, SapurV1A.0123s0260, SapurV1A.0202s0090, SapurV1A.0209s0200, SapurV1A.0388s0180, SapurV1A.0486s0080, SapurV1A.0498s0090, SapurV1A.0537s0040, SapurV1A.0699s0060, SapurV1A.0742s0160, SapurV1A.0839s0020, SapurV1A.0869s0080, SapurV1A.0888s0130, SapurV1A.1026s0100

Targets with a motif in a conserved element (25):
SapurV1A.0003s0350, SapurV1A.0004s1000, SapurV1A.0006s0710, SapurV1A.0015s0100, SapurV1A.0016s0750, SapurV1A.0023s0400, SapurV1A.0028s0750, SapurV1A.0034s0170, SapurV1A.0054s0320, SapurV1A.0061s0520, SapurV1A.0162s0190, SapurV1A.0172s0360, SapurV1A.0215s0390, SapurV1A.0375s0200, SapurV1A.0388s0270, SapurV1A.0513s0060, SapurV1A.0654s0100, SapurV1A.0657s0040, SapurV1A.0689s0020, SapurV1A.0711s0090, SapurV1A.0768s0180, SapurV1A.0902s0120, SapurV1A.1296s0050, SapurV1A.2534s0020, SapurV1A.2924s0020

Regulon: SapurV1A.0089s0520 targets
